Pathway: Pyruvate metabolism - Orrella marina
KEGG pathway boz00620
Organism: Orrella marina (Prokaryotes > Bacteria > Betaproteobacteria > Orrella)
The steps and any description are KEGG's general ones. This genome's genes are matched to them by orthology.
Class: Metabolism > Carbohydrate metabolism

Pyruvate oxidation, pyruvate => acetyl-CoA (module M00307, complete in this genome):
(1) Pyruvate + Thiamin diphosphate => 2-(alpha-Hydroxyethyl)thiamine diphosphate. Pyruvate + Thiamin diphosphate <=> 2-(alpha-Hydroxyethyl)thiamine diphosphate + CO2 (R00014, EC 1.2.4.1). Catalysed by pyruvate dehydrogenase E1 component: aceE (DBV39_10795), aceE (DBV39_03450).
(2) 2-(alpha-Hydroxyethyl)thiamine diphosphate + Enzyme N6-(lipoyl)lysine <=> [Dihydrolipoyllysine-residue acetyltransferase] S-acetyldihydrolipoyllysine + Thiamin diphosphate (R03270, EC 1.2.4.1). Catalysed by pyruvate dehydrogenase E1 component: aceE.
(3) [Dihydrolipoyllysine-residue acetyltransferase] S-acetyldihydrolipoyllysine <=> Acetyl-CoA + Enzyme N6-(dihydrolipoyl)lysine. Acetyl-CoA + Enzyme N6-(dihydrolipoyl)lysine <=> CoA + [Dihydrolipoyllysine-residue acetyltransferase] S-acetyldihydrolipoyllysine (R02569, EC 2.3.1.12). Catalysed by pyruvate dehydrogenase E2 component (dihydrolipoyllysine-residue acetyltransferase): DBV39_03455.
- Alternative to steps 1-3: Pyruvate => Acetyl-CoA. Pyruvate + CoA + NAD+ <=> Acetyl-CoA + CO2 + NADH + H+ (R00209, EC 1.2.1.104). Catalysed by pyruvate dehydrogenase E1 component: aceE; dihydrolipoyl dehydrogenase: lpdA (DBV39_09065), DBV39_05435, lpdA (DBV39_03460); pyruvate dehydrogenase E2 component (dihydrolipoyllysine-residue acetyltransferase): DBV39_03455.
(4) Enzyme N6-(dihydrolipoyl)lysine <=> Enzyme N6-(lipoyl)lysine. Enzyme N6-(dihydrolipoyl)lysine + NAD+ <=> Enzyme N6-(lipoyl)lysine + NADH + H+ (R07618, EC 1.8.1.4). Catalysed by dihydrolipoyl dehydrogenase: lpdA, DBV39_05435.

Phosphate acetyltransferase-acetate kinase pathway, acetyl-CoA => acetate (module M00579, complete in this genome):
(1) Acetyl-CoA <=> Acetyl phosphate. Acetyl-CoA + Orthophosphate <=> CoA + Acetyl phosphate (R00230, EC 2.3.1.8). Catalysed by phosphate acetyltransferase: DBV39_08100.
(2) Acetyl phosphate <=> Acetate. ATP + Acetate <=> ADP + Acetyl phosphate (R00315, EC 2.7.2.1). Catalysed by acetate kinase: DBV39_18605.

CAM (Crassulacean acid metabolism), dark (module M00168, complete in this genome):
(1) Phosphoenolpyruvate + CO2 => Oxaloacetate. Orthophosphate + Oxaloacetate <=> H2O + Phosphoenolpyruvate + CO2 (R00345, EC 4.1.1.31). Catalysed by phosphoenolpyruvate carboxylase: DBV39_10220.
(2) Oxaloacetate <=> (S)-Malate. (S)-Malate + NAD+ <=> Oxaloacetate + NADH + H+ (R00342, EC 1.1.1.37). Catalysed by malate dehydrogenase: DBV39_09140.

Further reactions:
- (S)-Malate <=> Pyruvate + CO2. (S)-Malate + NADP+ <=> Pyruvate + CO2 + NADPH + H+ (R00216, EC 1.1.1.40). Catalysed by malate dehydrogenase (oxaloacetate-decarboxylating)(NADP+): DBV39_09080, DBV39_08130.
- Pyruvate <=> Phosphoenolpyruvate. ATP + Pyruvate + H2O <=> AMP + Phosphoenolpyruvate + Orthophosphate (R00199, EC 2.7.9.2). Catalysed by pyruvate, water dikinase: DBV39_05380.
- Phosphoenolpyruvate => Pyruvate. ATP + Pyruvate <=> ADP + Phosphoenolpyruvate (R00200, EC 2.7.1.40). Catalysed by pyruvate kinase: pyk (DBV39_03045).
- Acetate <=> Acetyl-CoA. ATP + Acetate + CoA <=> ADP + Acetyl-CoA + Orthophosphate (R00229, EC 6.2.1.13). Catalysed by acetate---CoA ligase (ADP-forming): DBV39_02245, DBV39_12645, DBV39_02830, DBV39_04660, DBV39_13900, DBV39_18480.
- Acetate <=> Acetyl adenylate. ATP + Acetate <=> Diphosphate + Acetyl adenylate (R00316, EC 6.2.1.1). Catalysed by acetyl-CoA synthetase: DBV39_03395, DBV39_03430, DBV39_08565, acs (DBV39_08640), DBV39_09355.
- Acetyl adenylate <=> Acetyl-CoA. Acetyl adenylate + CoA <=> AMP + Acetyl-CoA (R00236, EC 6.2.1.1). Catalysed by acetyl-CoA synthetase: DBV39_03395, DBV39_03430, DBV39_08565, acs, DBV39_09355.
- Acetyl-CoA => Acetoacetyl-CoA. 2 Acetyl-CoA <=> CoA + Acetoacetyl-CoA (R00238, EC 2.3.1.9). Catalysed by acetyl-CoA C-acetyltransferase: DBV39_05170, DBV39_15740, DBV39_03505, DBV39_08500.
- Acetyl-CoA => (S)-Malate. (S)-Malate + CoA <=> Acetyl-CoA + H2O + Glyoxylate (R00472, EC 2.3.3.9). Catalysed by malate synthase: DBV39_08925.
- Oxaloacetate => Pyruvate. Oxaloacetate <=> Pyruvate + CO2 (R00217, EC 4.1.1.112). Catalysed by oxaloacetate decarboxylase: DBV39_02745.
- Pyruvate => Acetate. Pyruvate + Ubiquinone + H2O <=> Acetate + Ubiquinol + CO2 (R03145, EC 1.2.5.1). Catalysed by pyruvate dehydrogenase (quinone): DBV39_07855.
- Acetate <=> Acetyl-CoA. Succinyl-CoA + Acetate <=> Acetyl-CoA + Succinate (R10343, EC 2.8.3.18). Catalysed by succinyl-CoA:acetate CoA-transferase: DBV39_14700.
- Acetyl-CoA => Malonyl-CoA. ATP + Acetyl-CoA + HCO3- <=> ADP + Orthophosphate + Malonyl-CoA (R00742, EC 6.4.1.2). Catalysed by acetyl-CoA carboxylase, biotin carboxylase subunit: accC (DBV39_17080); acetyl-CoA carboxylase carboxyl transferase subunit alpha: DBV39_07660; acetyl-CoA carboxylase carboxyl transferase subunit beta: DBV39_08875; acetyl-CoA carboxylase biotin carboxyl carrier protein: DBV39_02910, DBV39_17075.
- Acetyl-CoA <=> Acetate. Acetyl-CoA + Propanoate <=> Acetate + Propanoyl-CoA (R00928, EC 2.8.3.1). Catalysed by propionate CoA-transferase: DBV39_12385.
- Acetyl-CoA => alpha-Isopropylmalate. alpha-Isopropylmalate + CoA <=> Acetyl-CoA + 3-Methyl-2-oxobutanoic acid + H2O (R01213, EC 2.3.3.13). Catalysed by 2-isopropylmalate synthase: leuA (DBV39_14900).
- (R)-Lactate => Pyruvate. (R)-Lactate + 2 Ferricytochrome c <=> Pyruvate + 2 Ferrocytochrome c + 2 H+ (R00197, EC 1.1.2.4). Catalysed by D-lactate dehydrogenase (cytochrome): DBV39_01885.
- Phosphoenolpyruvate => Pyruvate. Nucleoside triphosphate + Pyruvate <=> NDP + Phosphoenolpyruvate (R02320, EC 2.7.1.40). Catalysed by pyruvate kinase: pyk.
- Oxaloacetate <=> Phosphoenolpyruvate. GTP + Oxaloacetate <=> GDP + Phosphoenolpyruvate + CO2 (R00431, EC 4.1.1.32). Catalysed by phosphoenolpyruvate carboxykinase (GTP): DBV39_03040.
- Oxaloacetate <=> Phosphoenolpyruvate. ITP + Oxaloacetate <=> IDP + Phosphoenolpyruvate + CO2 (R00726, EC 4.1.1.32). Catalysed by phosphoenolpyruvate carboxykinase (GTP): DBV39_03040.
- (S)-Malate <=> Fumarate. (S)-Malate <=> Fumarate + H2O (R01082, EC 4.2.1.2). Catalysed by fumarate hydratase, class I: DBV39_17750, DBV39_08400; fumarate hydratase, class II: fumC (DBV39_00815).
- (S)-Lactate => Pyruvate. (S)-Lactate + 2 Ferricytochrome c <=> Pyruvate + 2 Ferrocytochrome c + 2 H+ (R00196, EC 1.1.2.3). Catalysed by L-lactate dehydrogenase (cytochrome): DBV39_13280.
- Acetaldehyde <=> Acetate. Acetaldehyde + NAD+ + H2O <=> Acetate + NADH + H+ (R00710, EC 1.2.1.3). Catalysed by aldehyde dehydrogenase (NAD+): DBV39_03005.
- Ethanol <=> Acetaldehyde. Ethanol + NAD+ <=> Acetaldehyde + NADH + H+ (R00754, EC 1.1.1.1). Catalysed by S-(hydroxymethyl)glutathione dehydrogenase / alcohol dehydrogenase: DBV39_06760; alcohol dehydrogenase, propanol-preferring: DBV39_07575.
- (R)-S-Lactoylglutathione => (R)-Lactate. (R)-S-Lactoylglutathione + H2O <=> Glutathione + (R)-Lactate (R01736, EC 3.1.2.6). Catalysed by hydroxyacylglutathione hydrolase: gloB (DBV39_19115).
- (R)-Lactaldehyde <=> Methylglyoxal. (R)-Lactaldehyde + NAD+ <=> Methylglyoxal + NADH + H+ (R02527, EC 1.1.1.79). Catalysed by glyoxylate/hydroxypyruvate reductase: DBV39_02800.
- (R)-S-Lactoylglutathione <=> Methylglyoxal. (R)-S-Lactoylglutathione <=> Glutathione + Methylglyoxal (R02530, EC 4.4.1.5). Catalysed by lactoylglutathione lyase: gloA (DBV39_17715).

Modules complete in this genome:
- Phosphate acetyltransferase-acetate kinase pathway, acetyl-CoA => acetate (M00579)
- CAM (Crassulacean acid metabolism), dark (M00168)
- Pyruvate oxidation, pyruvate => acetyl-CoA (M00307)
